Pathway: Vancomycin resistance - Cardinium endosymbiont cEper1 of Encarsia pergandiella
KEGG pathway che01502
Organism: Cardinium endosymbiont cEper1 of Encarsia pergandiella (Prokaryotes > Bacteria > Bacteroidota > Cardinium)
The steps and any description are KEGG's general ones. This genome's genes are matched to them by orthology.
Class: Human Diseases > Drug resistance: antimicrobial

[Genes]
* CAHE_0746: Putative uncharacterized protein [K01921; EC 6.3.2.4]
* alr (CAHE_0252): Alanine racemase [K01798; EC 5.1.1.1, 6.3.2.10]
* murF (CAHE_0786): UDP-N-acetylmuramoylalanyl-D-glutamyl-2,6-diaminopimelate/D-alanyl-D-alanyl ligase [K01929; EC 6.3.2.10]
* mraY (CAHE_0361): Phospho-N-acetylmuramoyl-pentapeptide-transferas e [K01000; EC 2.7.8.13]
* murG (CAHE_0165): UDP-N-acetylglucosamine--N-acetylmuramyL-(pentapeptide) pyrophosphoryL-undecaprenol N-acetylglucosamine transferase [K02563; EC 2.4.1.227]
